Pathway: Quorum sensing - Thermobacillus composti
KEGG pathway tco02024
Organism: Thermobacillus composti (Prokaryotes > Bacteria > Bacilli > Thermobacillus)
The steps and any description are KEGG's general ones. This genome's genes are matched to them by orthology.
Class: Cellular Processes > Cellular community - prokaryotes

Quorum sensing (QS) is a regulatory system that allows bacteria to share information about cell density and adjust gene expression accordingly. All QS bacteria produce and release chemical signal molecules called autoinducers (AIs) that increase in concentration as a function of cell density. The most commonly studied AIs belong to one of the following three categories: acylated homoserine lactones, also referred to as AI-1, used by Gram-negative bacteria; peptide signals, used by Gram-positive bacteria; and AI-2, used by both Gram-negative and Gram-positive bacteria. QS can be divided into at least 4 steps: production of AIs by the bacterial cell; release of AIs, either actively or passively, into the surrounding environment; recognition of AIs by specific receptors; and leading to changes in gene regulation once they exceed a threshold concentration. The processes controlled by QS include virulence, competence, conjugation, antibiotic production, motility, sporulation, and biofilm formation.

[Interactions and regulation (reference wiring, genes placed by orthology)]
* Oxygen activates Theco_3426 [ciaH].
* Theco_3541 [spo0F] activates Theco_1962 [spo0A] by phosphorylation.
* Theco_2534 [spo0B] activates Theco_1962 [spo0A] by phosphorylation.
* Theco_0448 [nisK] activates Theco_0447 [nisR] by phosphorylation.
* Theco_0447 [nisR] induces expression of Theco_0448 [nisK], Theco_0447 [nisR], Theco_0444 [nisF], Theco_0445 [nisE] and Theco_0446 [nisG].

[Genes]
* Theco_1757: RNA chaperone Hfq [K03666]
* Theco_1845: anthranilate synthase component I [K01657; EC 4.1.3.27]
* Theco_2799: ABC-type branched-chain amino acid transport system, permease component [K01997, K01998]
* Theco_2798: ABC-type branched-chain amino acid transport systems, ATPase component [K01995]
* Theco_2797: ABC-type branched-chain amino acid transport systems, ATPase component [K01996]
* Theco_4038: putative S-layer protein [K20276]
* Theco_3143: cAMP-binding protein [K10914]
* Theco_1549: beta-mannanase [K01218; EC 3.2.1.78]
* Theco_2266: beta-mannanase [K01218; EC 3.2.1.78]
* Theco_2267: beta-mannanase [K01218; EC 3.2.1.78]
* Theco_1904: riboflavin biosynthesis protein RibD [K11752; EC 3.5.4.26, 1.1.1.193]
* Theco_0479: post-translational modification of quorum-sensing peptide protein [K07813]
* Theco_1319: post-translational modification of quorum-sensing peptide protein [K07813]
* Theco_2251: post-translational modification of quorum-sensing peptide protein [K07813]
* Theco_3426: signal transduction histidine kinase [K14982; EC 2.7.13.3]
* Theco_0041: ABC-type oligopeptide transport system, periplasmic component [K15580]
* Theco_0042: ABC-type dipeptide/oligopeptide/nickel transport system, permease component [K15581]
* Theco_0043: ABC-type dipeptide/oligopeptide/nickel transport system, permease component [K15582]
* Theco_0044: oligopeptide/dipeptide ABC transporter, ATP-binding protein [K15583]
* Theco_0045: oligopeptide/dipeptide ABC transporter, ATP-binding protein [K10823]
* Theco_0417: ABC-type dipeptide transport system, periplasmic component [K02035]
* Theco_0438: ABC-type dipeptide transport system, periplasmic component [K02035]
* Theco_0418: ABC-type dipeptide/oligopeptide/nickel transport system, permease component [K02033]
* Theco_0439: ABC-type dipeptide/oligopeptide/nickel transport system, permease component [K02033]
* Theco_0419: ABC-type dipeptide/oligopeptide/nickel transport system, permease component [K02034]
* Theco_0440: ABC-type dipeptide/oligopeptide/nickel transport system, permease component [K02034]
* Theco_0420: oligopeptide/dipeptide ABC transporter, ATP-binding protein [K02031, K02032]
* Theco_0441: oligopeptide/dipeptide ABC transporter, ATP-binding protein [K02031]
* Theco_0442: ATPase component of various ABC-type transport systems with duplicated ATPase domain [K02032]
* Theco_3762: preprotein translocase subunit YidC [K03217]
* Theco_1401: protein-export membrane protein, SecD/SecF family [K12257]
* Theco_0263: preprotein translocase, SecE subunit [K03073]
* Theco_3480: protein translocase, SecG subunit [K03075]
* Theco_0301: preprotein translocase, SecY subunit [K03076]
* Theco_2514: preprotein translocase, YajC subunit [K03210]
* Theco_0174: preprotein translocase, SecA subunit [K03070; EC 7.4.2.8]
* Theco_2132: signal recognition particle-docking protein FtsY [K03110]
* Theco_2130: signal recognition particle protein [K03106; EC 3.6.5.4]
* Theco_3817: response regulator containing a CheY-like receiver domain and an HTH DNA-binding domain [K07692]
* Theco_3541: response regulator with CheY-like receiver, AAA-type ATPase, and DNA-binding domains [K02490]
* Theco_2534: hypothetical protein [K06375; EC 2.7.-.-]
* Theco_1962: sporulation transcription factor Spo0A [K07699]
* Theco_0448: signal transduction histidine kinase [K20487; EC 2.7.13.3]
* Theco_0447: response regulator with CheY-like receiver domain and winged-helix DNA-binding domain [K20488]
* Theco_0444: gallidermin-class lantibiotic protection ABC transporter, ATP-binding subunit [K20490]
* Theco_0445: lantibiotic protection ABC transporter permease subunit, MutE/EpiE family [K20491]
* Theco_0446: lantibiotic protection ABC transporter permease subunit, MutG family [K20492]

[Compounds on the reference map, across all species]
Oxygen; Orthophosphate; Sulfate; Succinate semialdehyde; 4-Aminobutanoate; L-Noradrenaline; L-Adrenaline; L-Fucose; N-Butyryl-L-homoserine lactone; N-(3-Oxooctanoyl)homoserine lactone; N-Heptanoylhomoserine lactone; N-(3-Hydroxy-7-cis-tetradecenoyl)homoserine lactone; 2-Heptyl-3-hydroxy-quinolone; AI-2; 3',5'-Cyclic diGMP; CAI-1; N-Acyl-L-homoserine lactone; cis-11-Methyl-2-dodecenoic acid; 2-Heptyl-4(1H)-quinolone; N-(4-Coumaroyl)-L-homoserine lactone; (4S)-4-Hydroxy-5-phosphooxypentane-2,3-dione; N-(3-Hydroxybutanoyl)-L-homoserine lactone; N-Hexanoyl-L-homoserine lactone; N-(3-Oxohexanoyl)-L-homoserine lactone; N-Octanoyl-L-homoserine lactone; N-3-Hydroxyoctanoyl-L-homoserine lactone; N-3-Oxo-dodecanoyl-L-homoserine lactone; cis-2-Dodecenoic acid; AIP-1; CSP; CSP; Blp; SHP2; SHP3; cCF10; iCF10; cAD1; iAD1; ComX pheromone; PhrA pentapeptide; PhrC pentapeptide; PhrE pentapeptide; PhrF pentapeptide; PhrG pentapeptide; PhrH pentapeptide; PhrK pentapeptide; NprX peptide; PapR peptide; AIP-2; AIP-3; AIP-4; AgrD peptide; AgrD1 peptide; GBAP; R-THMF

[Related pathways]
* Flagellar assembly
